# Phosphatidylinositol signaling system - Tupaia chinensis (Chinese tree shrew)
KEGG pathway tup04070
Organism: Tupaia chinensis (Chinese tree shrew) (Eukaryotes > Animals > Mammals > Scandentia)
Genes are placed on KEGG's reference pathway by orthology. The organism may not use every step.
Class: Environmental Information Processing > Signal transduction

Reactions
  1D-myo-Inositol 3-phosphate => myo-Inositol. 1D-myo-Inositol 3-phosphate + H2O <=> myo-Inositol + Orthophosphate (R01187, EC 3.1.3.25). Catalysed by myo-inositol-1(or 4)-monophosphatase: IMPA1 (102487020), IMPA2 (102496084).
  myo-Inositol + CDP-diacylglycerol => 1-Phosphatidyl-D-myo-inositol. CDP-diacylglycerol + myo-Inositol <=> CMP + 1-Phosphatidyl-D-myo-inositol (R01802, EC 2.7.8.11). Catalysed by CDP-diacylglycerol--inositol 3-phosphatidyltransferase: CDIPT (102477688).
  1-Phosphatidyl-D-myo-inositol => 1,2-Diacyl-sn-glycerol + Inositol 1-phosphate. 1-Phosphatidyl-D-myo-inositol + H2O <=> Inositol 1-phosphate + 1,2-Diacyl-sn-glycerol (R03332, EC 3.1.4.11). Catalysed by phosphatidylinositol phospholipase C, gamma-1: PLCG1 (102469651); phosphatidylinositol phospholipase C, delta: PLCD3 (102468499), PLCD4 (102475249), PLCD1 (102500184); phosphatidylinositol phospholipase C, beta: PLCB3 (102472532), PLCB4 (102476196), PLCB1 (102477438), PLCB2 (102492903); phosphatidylinositol phospholipase C, gamma-2: PLCG2 (102483786); phosphatidylinositol phospholipase C, epsilon: PLCE1 (102499439); phosphatidylinositol phospholipase C, zeta: PLCZ1 (102481589).
  Inositol 1-phosphate => myo-Inositol. Inositol 1-phosphate + H2O <=> myo-Inositol + Orthophosphate (R01185, EC 3.1.3.25). Catalysed by myo-inositol-1(or 4)-monophosphatase: IMPA1, IMPA2.
  1,2-Diacyl-sn-glycerol => Phosphatidate. ATP + 1,2-Diacyl-sn-glycerol <=> ADP + Phosphatidate (R02240, EC 2.7.1.107). Catalysed by diacylglycerol kinase (ATP): DGKQ (102468672), DGKI (102472793), DGKG (102473594), DGKD (102473856), DGKB (102488271), DGKK (102495834), DGKZ (102497040), DGKA (102497667), DGKE (102498108), DGKH (102498793).
  Phosphatidate => CDP-diacylglycerol. CTP + Phosphatidate <=> Diphosphate + CDP-diacylglycerol (R01799, EC 2.7.7.41). Catalysed by phosphatidate cytidylyltransferase: CDS1 (102476553), 102482204.
  1-Phosphatidyl-D-myo-inositol => 1-Phosphatidyl-1D-myo-inositol 4-phosphate. ATP + 1-Phosphatidyl-D-myo-inositol <=> ADP + 1-Phosphatidyl-1D-myo-inositol 4-phosphate (R03361, EC 2.7.1.67). Catalysed by phosphatidylinositol 4-kinase A: PI4KA (102492744); phosphatidylinositol 4-kinase type 2: PI4K2B (102467915), PI4K2A (102482018); phosphatidylinositol 4-kinase B: PI4KB (102490485).
  1-Phosphatidyl-1D-myo-inositol 4-phosphate => 1-Phosphatidyl-D-myo-inositol 4,5-bisphosphate. ATP + 1-Phosphatidyl-1D-myo-inositol 4-phosphate <=> ADP + 1-Phosphatidyl-D-myo-inositol 4,5-bisphosphate (R03469, EC 2.7.1.68). Catalysed by 1-phosphatidylinositol-4-phosphate 5-kinase: PIP5K1C (102470898), PIP5K1B (102488955), PIP5K1A (102497135).
  1-Phosphatidyl-D-myo-inositol 4,5-bisphosphate => D-myo-Inositol 1,4,5-trisphosphate + 1,2-Diacyl-sn-glycerol. 1-Phosphatidyl-D-myo-inositol 4,5-bisphosphate + H2O <=> D-myo-Inositol 1,4,5-trisphosphate + 1,2-Diacyl-sn-glycerol (R03435, EC 3.1.4.11). Catalysed by phosphatidylinositol phospholipase C, gamma-1: PLCG1; phosphatidylinositol phospholipase C, delta: PLCD3, PLCD4, PLCD1; phosphatidylinositol phospholipase C, beta: PLCB3, PLCB4, PLCB1, PLCB2; phosphatidylinositol phospholipase C, gamma-2: PLCG2; phosphatidylinositol phospholipase C, epsilon: PLCE1; phosphatidylinositol phospholipase C, zeta: PLCZ1.
  D-myo-Inositol 1,4,5-trisphosphate => 1D-myo-Inositol 1,4-bisphosphate. D-myo-Inositol 1,4,5-trisphosphate + H2O <=> 1D-myo-Inositol 1,4-bisphosphate + Orthophosphate (R03394, EC 3.1.3.56). Catalysed by inositol polyphosphate 5-phosphatase INPP5A: INPP5A (102485414).
  1D-myo-Inositol 1,4-bisphosphate => myo-Inositol 4-phosphate. 1D-myo-Inositol 1,3,4-trisphosphate + H2O <=> D-myo-Inositol 3,4-bisphosphate + Orthophosphate (R03427, EC 3.1.3.57). Catalysed by inositol polyphosphate 1-phosphatase: INPP1 (102481098).
  myo-Inositol 4-phosphate => myo-Inositol. myo-Inositol 4-phosphate + H2O <=> myo-Inositol + Orthophosphate (R01186, EC 3.1.3.25). Catalysed by myo-inositol-1(or 4)-monophosphatase: IMPA1, IMPA2.
  D-myo-Inositol 1,4,5-trisphosphate => 1D-myo-Inositol 1,3,4,5-tetrakisphosphate. ATP + D-myo-Inositol 1,4,5-trisphosphate <=> ADP + 1D-myo-Inositol 1,3,4,5-tetrakisphosphate (R03433, EC 2.7.1.127). Catalysed by 1D-myo-inositol-triphosphate 3-kinase: ITPKA (102472335), ITPKB (102487876), ITPKC (102492052).
  1D-myo-Inositol 1,3,4,5-tetrakisphosphate => 1D-myo-Inositol 1,3,4-trisphosphate. 1D-myo-Inositol 1,3,4,5-tetrakisphosphate + H2O <=> 1D-myo-Inositol 1,3,4-trisphosphate + Orthophosphate (R03430, EC 3.1.3.56). Catalysed by inositol polyphosphate 5-phosphatase INPP5A: INPP5A.
  1D-myo-Inositol 1,3,4-trisphosphate => D-myo-Inositol 3,4-bisphosphate. 1D-myo-Inositol 1,4-bisphosphate + H2O <=> myo-Inositol 4-phosphate + Orthophosphate (R03393, EC 3.1.3.57). Catalysed by inositol polyphosphate 1-phosphatase: INPP1.
  1D-myo-Inositol 1,3,4-trisphosphate => 1D-myo-Inositol 1,3,4,6-tetrakisphosphate. ATP + 1D-myo-Inositol 1,3,4-trisphosphate <=> ADP + 1D-myo-Inositol 1,3,4,6-tetrakisphosphate (R03429, EC 2.7.1.159). Catalysed by inositol-1,3,4-trisphosphate 5/6-kinase / inositol-tetrakisphosphate 1-kinase: ITPK1 (102479480).
  1D-myo-Inositol 1,3,4,6-tetrakisphosphate => 1D-myo-Inositol 1,3,4,5,6-pentakisphosphate. ATP + 1D-myo-Inositol 1,3,4,6-tetrakisphosphate <=> ADP + 1D-myo-Inositol 1,3,4,5,6-pentakisphosphate (R03478, EC 2.7.1.140). Catalysed by inositol-polyphosphate multikinase: IPMK (102483332).
  1D-myo-Inositol 1,3,4,5,6-pentakisphosphate => Phytic acid. Phytic acid + ADP <=> 1D-myo-Inositol 1,3,4,5,6-pentakisphosphate + ATP (R05202, EC 2.7.1.158). Catalysed by inositol-pentakisphosphate 2-kinase: IPPK (102501070).
  Phytic acid => 1-Diphosinositol pentakisphosphate. ATP + Phytic acid <=> ADP + 1-Diphosinositol pentakisphosphate (R05799, EC 2.7.4.24). Catalysed by inositol-hexakisphosphate/diphosphoinositol-pentakisphosphate 1-kinase: PPIP5K1 (102468274), PPIP5K2 (102475948).
  1-Diphosinositol pentakisphosphate => 1D-myo-Inositol 1,5-bis(diphosphate) 2,3,4,6-tetrakisphosphate. ATP + 1-Diphosinositol pentakisphosphate <=> ADP + 1D-myo-Inositol 1,5-bis(diphosphate) 2,3,4,6-tetrakisphosphate (R10548, EC 2.7.4.21). Catalysed by inositol-hexakisphosphate 5-kinase: IP6K3 (102475169), IP6K1 (102480302), IP6K2 (102500206).
  Phytic acid => 5-PP-InsP5. ATP + Phytic acid <=> ADP + 5-PP-InsP5 (R09087, EC 2.7.4.21). Catalysed by inositol-hexakisphosphate 5-kinase: IP6K3, IP6K1, IP6K2.
  5-PP-InsP5 => 1D-myo-Inositol 1,5-bis(diphosphate) 2,3,4,6-tetrakisphosphate. ATP + 5-PP-InsP5 <=> ADP + 1D-myo-Inositol 1,5-bis(diphosphate) 2,3,4,6-tetrakisphosphate (R08964, EC 2.7.4.24). Catalysed by inositol-hexakisphosphate/diphosphoinositol-pentakisphosphate 1-kinase: PPIP5K1, PPIP5K2.
  1D-myo-Inositol 1,3,4-trisphosphate => D-myo-Inositol 1,3-bisphosphate. 1D-myo-Inositol 1,3,4-trisphosphate + H2O <=> D-myo-Inositol 1,3-bisphosphate + Orthophosphate (R10950, EC 3.1.3.66). Catalysed by inositol polyphosphate-4-phosphatase: INPP4A (102471411), INPP4B (102477229).
  D-myo-Inositol 1,3-bisphosphate => Inositol 1-phosphate. D-myo-Inositol 1,3-bisphosphate + H2O <=> Inositol 1-phosphate + Orthophosphate (R03330, EC 3.1.3.64). Catalysed by myotubularin: MTM1 (102501573).
  1D-myo-Inositol 1,3,4,5-tetrakisphosphate => 1D-myo-Inositol 1,3,4,5,6-pentakisphosphate. ATP + 1D-myo-Inositol 1,3,4,5-tetrakisphosphate <=> ADP + 1D-myo-Inositol 1,3,4,5,6-pentakisphosphate (R10953, EC 2.7.1.151). Catalysed by inositol-polyphosphate multikinase: IPMK.
  D-myo-Inositol 1,4,5-trisphosphate => 1D-myo-Inositol 1,4,5,6-tetrakisphosphate. ATP + D-myo-Inositol 1,4,5-trisphosphate <=> ADP + 1D-myo-Inositol 1,4,5,6-tetrakisphosphate (R05800, EC 2.7.1.151). Catalysed by inositol-polyphosphate multikinase: IPMK.
  1D-myo-Inositol 1,4,5,6-tetrakisphosphate => 1D-myo-Inositol 1,3,4,5,6-pentakisphosphate. ATP + 1D-myo-Inositol 1,4,5,6-tetrakisphosphate <=> ADP + 1D-myo-Inositol 1,3,4,5,6-pentakisphosphate (R05801, EC 2.7.1.151). Catalysed by inositol-polyphosphate multikinase: IPMK.
  1-Phosphatidyl-D-myo-inositol 4,5-bisphosphate => 1-Phosphatidyl-1D-myo-inositol 4-phosphate. 1-Phosphatidyl-D-myo-inositol 4,5-bisphosphate + H2O <=> 1-Phosphatidyl-1D-myo-inositol 4-phosphate + Orthophosphate (R04404, EC 3.1.3.36). Catalysed by inositol polyphosphate 5-phosphatase INPP5B/F: INPP5B (102476402), OCRL (102497673); inositol polyphosphate 5-phosphatase INPP5E: INPP5E (102481520); synaptojanin: SYNJ1 (102475253), SYNJ2 (102502408).
  1-Phosphatidyl-1D-myo-inositol 4-phosphate => 1-Phosphatidyl-1D-myo-inositol 3,4-bisphosphate. ATP + 1-Phosphatidyl-1D-myo-inositol 4-phosphate <=> ADP + 1-Phosphatidyl-1D-myo-inositol 3,4-bisphosphate (R05795, EC 2.7.1.154). Catalysed by phosphatidylinositol-4-phosphate 3-kinase: PIK3C2B (102479782), PIK3C2G (102482382), PIK3C2A (102494296); phosphoinositide-3-kinase regulatory subunit alpha/beta/delta: PIK3R2 (102469401), PIK3R3 (102484444), PIK3R1 (102484500).
  1-Phosphatidyl-1D-myo-inositol 3,4-bisphosphate => 1-Phosphatidyl-1D-myo-inositol 3-phosphate. D-myo-Inositol 3,4-bisphosphate + H2O <=> 1D-myo-Inositol 3-phosphate + Orthophosphate (R04372, EC 3.1.3.66). Catalysed by inositol polyphosphate-4-phosphatase: INPP4A, INPP4B.
  1-Phosphatidyl-1D-myo-inositol 3-phosphate => 1-Phosphatidyl-D-myo-inositol. 1-Phosphatidyl-1D-myo-inositol 3-phosphate + H2O <=> 1-Phosphatidyl-D-myo-inositol + Orthophosphate (R03363, EC 3.1.3.64, 3.1.3.67). Catalysed by myotubularin: MTM1; phosphatidylinositol-3,4,5-trisphosphate 3-phosphatase and dual-specificity protein phosphatase PTEN: PTEN (102489114).
  1-Phosphatidyl-D-myo-inositol => 1-Phosphatidyl-1D-myo-inositol 3-phosphate. ATP + 1-Phosphatidyl-D-myo-inositol <=> ADP + 1-Phosphatidyl-1D-myo-inositol 3-phosphate (R03362, EC 2.7.1.137, 2.7.1.154). Catalysed by phosphatidylinositol 3-kinase: PIK3C3 (102473351); phosphatidylinositol-4-phosphate 3-kinase: PIK3C2B, PIK3C2G, PIK3C2A; phosphoinositide-3-kinase regulatory subunit alpha/beta/delta: PIK3R2, PIK3R3, PIK3R1.
  1-Phosphatidyl-1D-myo-inositol 3-phosphate => 1-Phosphatidyl-1D-myo-inositol 3,5-bisphosphate. ATP + 1-Phosphatidyl-1D-myo-inositol 3-phosphate <=> ADP + 1-Phosphatidyl-1D-myo-inositol 3,5-bisphosphate (R05802, EC 2.7.1.150). Catalysed by 1-phosphatidylinositol-3-phosphate 5-kinase: PIKFYVE (102469769).
  1-Phosphatidyl-1D-myo-inositol 3,5-bisphosphate => 1-Phosphatidyl-1D-myo-inositol 5-phosphate. 1-Phosphatidyl-1D-myo-inositol 3,5-bisphosphate + H2O <=> 1-Phosphatidyl-1D-myo-inositol 5-phosphate + Orthophosphate (R10928, EC 3.1.3.95). Catalysed by myotubularin: MTM1; myotubularin-related protein 1/2: MTMR2 (102497909), MTMR1 (102499371); myotubularin-related protein 3/4: MTMR4 (102476361), MTMR3 (102496235); myotubularin-related protein 6/7/8: MTMR6 (102495236), MTMR7 (102497246); myotubularin-related protein 14: MTMR14 (102488403).
  1-Phosphatidyl-1D-myo-inositol 5-phosphate => 1-Phosphatidyl-D-myo-inositol 4,5-bisphosphate. ATP + 1-Phosphatidyl-1D-myo-inositol 5-phosphate <=> ADP + 1-Phosphatidyl-D-myo-inositol 4,5-bisphosphate (R05803, EC 2.7.1.149). Catalysed by 1-phosphatidylinositol-5-phosphate 4-kinase: PIP4K2A (102468213), PIP4K2C (102497992), PIP4K2B (102498260).
  1-Phosphatidyl-D-myo-inositol 4,5-bisphosphate => Phosphatidylinositol-3,4,5-trisphosphate. ATP + 1-Phosphatidyl-D-myo-inositol 4,5-bisphosphate <=> ADP + Phosphatidylinositol-3,4,5-trisphosphate (R04545, EC 2.7.1.153). Catalysed by phosphatidylinositol-4,5-bisphosphate 3-kinase catalytic subunit alpha/beta/delta: PIK3CA (102483329), PIK3CD (102500530), PIK3CB (102502163), 106736453; phosphoinositide-3-kinase regulatory subunit alpha/beta/delta: PIK3R2, PIK3R3, PIK3R1.
  Phosphatidylinositol-3,4,5-trisphosphate => 1-Phosphatidyl-D-myo-inositol 4,5-bisphosphate. Phosphatidylinositol-3,4,5-trisphosphate + H2O <=> 1-Phosphatidyl-D-myo-inositol 4,5-bisphosphate + Orthophosphate (R04513, EC 3.1.3.67). Catalysed by phosphatidylinositol-3,4,5-trisphosphate 3-phosphatase and dual-specificity protein phosphatase PTEN: PTEN.
  1-Phosphatidyl-D-myo-inositol 4,5-bisphosphate => 1-Phosphatidyl-1D-myo-inositol 5-phosphate. 1-Phosphatidyl-D-myo-inositol 4,5-bisphosphate + H2O <=> 1-Phosphatidyl-1D-myo-inositol 5-phosphate + Orthophosphate (R08981, EC 3.1.3.78). Catalysed by phosphatidylinositol-4,5-bisphosphate 4-phosphatase: PIP4P1 (102475472), 102487160, PIP4P2 (102499548).
  Phosphatidylinositol-3,4,5-trisphosphate => 1-Phosphatidyl-1D-myo-inositol 3,4-bisphosphate. Phosphatidylinositol-3,4,5-trisphosphate + H2O <=> 1-Phosphatidyl-1D-myo-inositol 3,4-bisphosphate + Orthophosphate (R09827, EC 3.1.3.36, 3.1.3.86). Catalysed by inositol polyphosphate 5-phosphatase INPP5B/F: INPP5B, OCRL; phosphatidylinositol-3,4,5-trisphosphate 5-phosphatase 1: INPP5D (102487042); phosphatidylinositol-3,4,5-trisphosphate 5-phosphatase 2: INPPL1 (102485077); inositol polyphosphate 5-phosphatase INPP5E: INPP5E; synaptojanin: SYNJ1, SYNJ2.
  1-Phosphatidyl-1D-myo-inositol 3,4-bisphosphate => 1-Phosphatidyl-1D-myo-inositol 4-phosphate. 1-Phosphatidyl-1D-myo-inositol 3,4-bisphosphate + H2O <=> 1-Phosphatidyl-1D-myo-inositol 4-phosphate + Orthophosphate (R06875, EC 3.1.3.64). Catalysed by myotubularin: MTM1.
  1-Phosphatidyl-1D-myo-inositol 4-phosphate => 1,2-Diacyl-sn-glycerol + 1D-myo-Inositol 1,4-bisphosphate. 1-Phosphatidyl-1D-myo-inositol 4-phosphate + H2O <=> 1D-myo-Inositol 1,4-bisphosphate + 1,2-Diacyl-sn-glycerol (R10952, EC 3.1.4.11). Catalysed by phosphatidylinositol phospholipase C, gamma-1: PLCG1; phosphatidylinositol phospholipase C, delta: PLCD3, PLCD4, PLCD1; phosphatidylinositol phospholipase C, beta: PLCB3, PLCB4, PLCB1, PLCB2; phosphatidylinositol phospholipase C, gamma-2: PLCG2; phosphatidylinositol phospholipase C, epsilon: PLCE1; phosphatidylinositol phospholipase C, zeta: PLCZ1.
  1-Phosphatidyl-1D-myo-inositol 4-phosphate => 1-Phosphatidyl-D-myo-inositol. 1-Phosphatidyl-1D-myo-inositol 4-phosphate + H2O <=> 1-Phosphatidyl-D-myo-inositol + Orthophosphate (R11680, EC 3.1.3.-). Catalysed by phosphatidylinositol 4-phosphatase: SACM1L (102469456); phosphatidylinositol 4-phosphatase: 102484840, 102492467.
  1-Phosphatidyl-D-myo-inositol => 1-Phosphatidyl-1D-myo-inositol 5-phosphate. ATP + 1-Phosphatidyl-D-myo-inositol <=> ADP + 1-Phosphatidyl-1D-myo-inositol 5-phosphate (R10951, EC 2.7.1.150). Catalysed by 1-phosphatidylinositol-3-phosphate 5-kinase: PIKFYVE.

Other genes on the map
  CALML6 (102468681): calmodulin like 6 [K02183]
  CALM1 (102472462): calmodulin 1 [K02183]
  CALML3 (102475973): calmodulin-like protein 3 [K02183]
  CALML5 (102479773): calmodulin like 5 [K02183]
  CALML4 (102483795): calmodulin like 4 [K02183]
  102484707: neo-calmodulin-like [K02183]
  102485493: calmodulin-like [K02183]
  CALM3 (102493041): calmodulin 3 [K02183]
  CALM2 (102493190): calmodulin 2 [K02183]
  CALMODULIN (102495258): calmodulin-alpha [K02183]
  PRKCA (102495954): protein kinase C alpha [K02677; EC 2.7.11.13]
  ITPR1 (102473622): inositol 1,4,5-trisphosphate receptor type 1 [K04958]
  ITPR2 (102482868): inositol 1,4,5-trisphosphate receptor type 2 [K04959]
  ITPR3 (102475587): inositol 1,4,5-trisphosphate receptor type 3 [K04960]
  BPNT2 (102471602): inositol monophosphatase domain containing 1 [K15759; EC 3.1.3.7]
  PRKCB (102469271): protein kinase C beta [K19662; EC 2.7.11.13]
  PRKCG (102497204): protein kinase C gamma [K19663; EC 2.7.11.13]
